# Ribosome - Bacteroides uniformis
KEGG pathway bun03010
Organism: Bacteroides uniformis (Prokaryotes > Bacteria > Bacteroidota > Bacteroides)
Genes are placed on KEGG's reference pathway by orthology. The organism may not use every step.
Class: Genetic Information Processing > Translation

Genes
- Bun01g_36450: 30S ribosomal protein S1 [K02945]
- rpsB (Bun01g_01590): 30S ribosomal protein S2 [K02967]
- rpsC (Bun01g_11440): 30S ribosomal protein S3 [K02982]
- rpsD (Bun01g_11630): 30S ribosomal protein S4 [K02986]
- rpsE (Bun01g_11550): 30S ribosomal protein S5 [K02988]
- rpsF (Bun01g_00160): 30S ribosomal protein S6 [K02990]
- rpsG (Bun01g_11350): 30S ribosomal protein S7 [K02992]
- rpsH (Bun01g_11520): 30S ribosomal protein S8 [K02994]
- rpsI (Bun01g_01600): 30S ribosomal protein S9 [K02996]
- rpsJ (Bun01g_11370): 30S ribosomal protein S10 [K02946]
- rpsK (Bun01g_11620): 30S ribosomal protein S11 [K02948]
- rpsL (Bun01g_11340): 30S ribosomal protein S12 [K02950]
- rpsM (Bun01g_11610): 30S ribosomal protein S13 [K02952]
- rpsN (Bun01g_11510): 30S ribosomal protein S14 [K02954]
- rpsO (Bun01g_05480): 30S ribosomal protein S15 [K02956]
- Bun01g_29730: hypothetical protein [K02959]
- rpsQ1 (Bun01g_11470): 30S ribosomal protein S17 1 [K02961]
- rpsR (Bun01g_00150): 30S ribosomal protein S18 [K02963]
- rpsS (Bun01g_11420): 30S ribosomal protein S19 [K02965]
- rpsT (Bun01g_04550): 30S ribosomal protein S20 [K02968]
- rpsU (Bun01g_11210): 30S ribosomal protein S21 [K02970]
- rplA (Bun01g_11280): 50S ribosomal protein L1 [K02863]
- rplB (Bun01g_11410): 50S ribosomal protein L2 [K02886]
- rplC (Bun01g_11380): 50S ribosomal protein L3 [K02906]
- rplD (Bun01g_11390): 50S ribosomal protein L4 [K02926]
- rplE (Bun01g_11500): 50S ribosomal protein L5 [K02931]
- rplF (Bun01g_11530): 50S ribosomal protein L6 [K02933]
- rplL (Bun01g_11300): 50S ribosomal protein L7/L12 [K02935]
- rplI (Bun01g_00140): 50S ribosomal protein L9 [K02939]
- rplJ (Bun01g_11290): 50S ribosomal protein L10 [K02864]
- rplK (Bun01g_11270): 50S ribosomal protein L11 [K02867]
- rplM (Bun01g_01610): 50S ribosomal protein L13 [K02871]
- rplN (Bun01g_11480): 50S ribosomal protein L14 [K02874]
- rplO (Bun01g_11570): 50S ribosomal protein L15 [K02876]
- rplP (Bun01g_11450): 50S ribosomal protein L16 [K02878]
- rplQ (Bun01g_11650): 50S ribosomal protein L17 [K02879]
- rplR (Bun01g_11540): 50S ribosomal protein L18 [K02881]
- rplS (Bun01g_02810): 50S ribosomal protein L19 [K02884]
- rplT (Bun01g_22150): 50S ribosomal protein L20 [K02887]
- rplU (Bun01g_17430): 50S ribosomal protein L21 [K02888]
- rplV (Bun01g_11430): 50S ribosomal protein L22 [K02890]
- rplW (Bun01g_11400): 50S ribosomal protein L23 [K02892]
- rplX (Bun01g_11490): 50S ribosomal protein L24 [K02895]
- rplY (Bun01g_33790): 50S ribosomal protein L25 [K02897]
- rpmA (Bun01g_17420): 50S ribosomal protein L27 [K02899]
- rpmB (Bun01g_28410): 50S ribosomal protein L28 [K02902]
- rpmC (Bun01g_11460): 50S ribosomal protein L29 [K02904]
- rpmD (Bun01g_11560): 50S ribosomal protein L30 [K02907]
- rpmE2 (Bun01g_20830): 50S ribosomal protein L31 type B [K02909]
- rpmF (Bun01g_01890): 50S ribosomal protein L32 [K02911]
- rpmG (Bun01g_28400): 50S ribosomal protein L33 [K02913]
- Bun01g_03300: hypothetical protein [K02914]
- Bun01g_r00080: 23S ribosomal RNA [K01980]
- Bun01g_r00010: 5S ribosomal RNA [K01985]
